Cellular respiration > tricarboxylic acid cycle > mitochondrial NAD-dependent malic enzyme
Oryza sativa ssp. indica, MapMan bin assignment (PLAZA 5.0)

Identifier: 2.3.9
Parent bin: Cellular respiration > tricarboxylic acid cycle

Genes assigned to this bin (2):
- OsR498G0714353900.01
- OsR498G1019003300.01
